Organism: Desulfitobacterium metallireducens DSM 15288. Proteins placed by automatic annotation (unreviewed entries).

Sub-pathway: sn-glycerol 3-phosphate from glycerol
Step 1 of 1: glycerol kinase (EC 2.7.1.30). Genes: glpK (DESME_03795, W0EB50)
  glycerol + ATP = sn-glycerol 3-phosphate + ADP + H(+) [RHEA:21644]

Sub-pathway: glycerone phosphate from sn-glycerol 3-phosphate (anaerobic route)
Step 1 of 1: glycerol-3-phosphate dehydrogenase (EC 1.1.5.3). Genes: DESME_15190 (W0EBU3)
  a quinone + sn-glycerol 3-phosphate = dihydroxyacetone phosphate + a quinol [RHEA:18977]

Pathway: glycerol degradation via glycerol kinase pathway (polyol metabolism) in Desulfitobacterium metallireducens DSM 15288.
